Organism: Bifidobacterium eulemuris. Proteins placed by automatic annotation (unreviewed entries).

Sub-pathway: N(2)-acetyl-L-ornithine from L-glutamate
Step 1 of 4: amino-acid N-acetyltransferase (EC 2.3.1.1); glutamate N-acetyltransferase (EC 2.3.1.35). Genes: argJ (BE0216_03070, A0A261GBU7)
  L-glutamate + acetyl-CoA = N-acetyl-L-glutamate + CoA + H(+) [RHEA:24292]
  N(2)-acetyl-L-ornithine + L-glutamate = N-acetyl-L-glutamate + L-ornithine [RHEA:15349]
Step 2 of 4: acetylglutamate kinase (EC 2.7.2.8). Genes: argB (BE0216_03065, A0A261GBV6)
  N-acetyl-L-glutamate + ATP = N-acetyl-L-glutamyl 5-phosphate + ADP [RHEA:14629]
Step 3 of 4: N-acetyl-gamma-glutamyl-phosphate reductase (EC 1.2.1.38). Genes: argC (BE0216_03075, A0A261GD57)
  N-acetyl-L-glutamate 5-semialdehyde + phosphate + NADP(+) = N-acetyl-L-glutamyl 5-phosphate + NADPH + H(+) [RHEA:21588]
Step 4 of 4: acetylornithine transaminase (EC 2.6.1.11). Genes: argD (BE0216_03060, A0A261GBV2)
  N(2)-acetyl-L-ornithine + 2-oxoglutarate = N-acetyl-L-glutamate 5-semialdehyde + L-glutamate [RHEA:18049]

Sub-pathway: carbamoyl phosphate from bicarbonate
Step 1 of 1: carbamoyl-phosphate synthase (glutamine-hydrolyzing) (EC 6.3.5.5). Genes: carA (BE0216_03600, A0A7L9SMR8)
  hydrogencarbonate + L-glutamine + 2 ATP + H2O = carbamoyl phosphate + L-glutamate + 2 ADP + phosphate + 2 H(+) [RHEA:18633]
  L-glutamine + H2O = L-glutamate + NH4(+) [RHEA:15889]
Step 1 of 1: carbamoyl-phosphate synthase (glutamine-hydrolyzing) (EC 6.3.5.5); carbamoyl-phosphate synthase (ammonia) (EC 6.3.4.16). Genes: carB (BE0216_03595, A0A261GAU7)
  hydrogencarbonate + L-glutamine + 2 ATP + H2O = carbamoyl phosphate + L-glutamate + 2 ADP + phosphate + 2 H(+) [RHEA:18633]
  hydrogencarbonate + NH4(+) + 2 ATP = carbamoyl phosphate + 2 ADP + phosphate + 2 H(+) [RHEA:18029]

Sub-pathway: L-arginine from L-ornithine and carbamoyl phosphate
Step 2 of 3: argininosuccinate synthase (EC 6.3.4.5). Genes: argG (BE0216_03045, A0A261GBW7)
  L-citrulline + L-aspartate + ATP = 2-(N(omega)-L-arginino)succinate + AMP + diphosphate + H(+) [RHEA:10932]
Step 3 of 3: argininosuccinate lyase (EC 4.3.2.1). Genes: argH (BE0216_03040, A0A261GCE8)
  2-(N(omega)-L-arginino)succinate = fumarate + L-arginine [RHEA:24020]

Not placed at a step:
Other members. Genes: argR (BE0216_03050, A0A7L9SN25)

Pathway: L-arginine biosynthesis (amino-acid biosynthesis) in Bifidobacterium eulemuris.
